L-threonine biosynthesis in Candidatus Methanodesulfokora washburnensis

Class: Amino-acid biosynthesis. Proteins placed by automatic annotation (unreviewed entries).

Sub-pathway: L-threonine from L-aspartate
Step 4 of 5: homoserine kinase (EC 2.7.1.39). Genes: thrB (D6D85_11595, A0A3R9PU03)
  L-homoserine + ATP = O-phospho-L-homoserine + ADP + H(+) [RHEA:13985]
Step 5 of 5: threonine synthase (EC 4.2.3.1). Genes: D6D85_11590 (A0A429GGT9)
  O-phospho-L-homoserine + H2O = L-threonine + phosphate [RHEA:10840]

Not placed at a step:
Other members. Genes: D6D85_11600 (A0A3R9PFH9)
